O-Antigen nucleotide sugar biosynthesis - Martelella sp. AD-3
KEGG pathway maad00541
Organism: Martelella sp. AD-3 (Prokaryotes > Bacteria > Alphaproteobacteria > Martelella)
Projected from a reference pathway through KEGG orthologs, so not all of it need apply to this organism.
Class: Metabolism > Glycan biosynthesis and metabolism

[dTDP-L-Rha biosynthesis, Glc-1P => dTDP-L-Rha (module M00793, complete in this genome)]
1) D-Glucose 1-phosphate => dTDP-glucose. dTTP + D-Glucose 1-phosphate <=> Diphosphate + dTDP-glucose (R02328, EC 2.7.7.24). Catalysed by glucose-1-phosphate thymidylyltransferase: AZF01_09180, AZF01_19020.
2) dTDP-glucose => dTDP-4-oxo-6-deoxy-D-glucose. dTDP-glucose <=> dTDP-4-oxo-6-deoxy-D-glucose + H2O (R06513, EC 4.2.1.46). Catalysed by dTDP-glucose 4,6-dehydratase: AZF01_09190, AZF01_19030.
3) dTDP-4-oxo-6-deoxy-D-glucose <=> dTDP-4-dehydro-beta-L-rhamnose (R06514, EC 5.1.3.13). Catalysed by dTDP-4-dehydrorhamnose 3,5-epimerase: AZF01_09195, AZF01_19035.
4) dTDP-4-dehydro-beta-L-rhamnose => dTDP-L-rhamnose. dTDP-L-rhamnose + NADP+ <=> dTDP-4-dehydro-beta-L-rhamnose + NADPH + H+ (R02777, EC 1.1.1.133). Catalysed by dTDP-4-dehydrorhamnose reductase: AZF01_09185, AZF01_19025.

[GDP-L-Fuc biosynthesis, GDP-Man => GDP-L-Fuc (module M01016, complete in this genome)]
1) GDP-mannose => GDP-4-dehydro-6-deoxy-D-mannose. GDP-mannose <=> GDP-4-dehydro-6-deoxy-D-mannose + H2O (R00888, EC 4.2.1.47). Catalysed by GDPmannose 4,6-dehydratase: AZF01_09540.
2) GDP-4-dehydro-6-deoxy-D-mannose => GDP-L-fucose. GDP-L-fucose + NADP+ <=> GDP-4-dehydro-6-deoxy-D-mannose + NADPH + H+ (R05692, EC 1.1.1.271). Catalysed by GDP-L-fucose synthase: AZF01_09545.

[Further reactions]
UDP-glucose => UDP-glucuronate. UDP-glucose + H2O + 2 NAD+ <=> UDP-glucuronate + 2 NADH + 2 H+ (R00286, EC 1.1.1.22). Catalysed by UDPglucose 6-dehydrogenase: AZF01_09135.
UDP-N-acetyl-alpha-D-glucosamine <=> UDP-N-acetyl-D-mannosamine (R00420, EC 5.1.3.14). Catalysed by UDP-N-acetylglucosamine 2-epimerase (non-hydrolysing): AZF01_00780.
D-Mannose 1-phosphate <=> GDP-mannose. GTP + D-Mannose 1-phosphate <=> Diphosphate + GDP-mannose (R00885, EC 2.7.7.13). Catalysed by mannose-1-phosphate guanylyltransferase: AZF01_02690, cpsB (AZF01_00720).
D-Glucose 1-phosphate <=> UDP-glucose. UTP + D-Glucose 1-phosphate <=> Diphosphate + UDP-glucose (R00289, EC 2.7.7.9). Catalysed by UTP--glucose-1-phosphate uridylyltransferase: AZF01_02985.
N-Acetyl-alpha-D-glucosamine 1-phosphate => UDP-N-acetyl-alpha-D-glucosamine. UTP + N-Acetyl-alpha-D-glucosamine 1-phosphate <=> Diphosphate + UDP-N-acetyl-alpha-D-glucosamine (R00416, EC 2.7.7.23). Catalysed by bifunctional UDP-N-acetylglucosamine pyrophosphorylase / glucosamine-1-phosphate N-acetyltransferase: glmU (AZF01_09855).

[Other genes on the map]
AZF01_16065: UDP-glucose 4-epimerase [K01784; EC 5.1.3.2]
AZF01_09170: hypothetical protein [K01784; EC 5.1.3.2]
AZF01_05175: UDP-glucose 4-epimerase [K01784; EC 5.1.3.2]
AZF01_16380: hypothetical protein [K08679; EC 5.1.3.6]
AZF01_00715: phosphomannomutase [K01840; EC 5.4.2.8]

[Modules complete in this genome]
dTDP-L-Rha biosynthesis, Glc-1P => dTDP-L-Rha (M00793)
GDP-L-Fuc biosynthesis, GDP-Man => GDP-L-Fuc (M01016)
